Predicted complex ABHD14A-B4GALT5-BMP4-C5orf15 and others
Organism: Homo sapiens
Complex Portal accession: CPX-16023

Components:
CORT (Cortistatin, UniProt O00230)
B4GALT5 (Beta-1,4-galactosyltransferase 5, UniProt O43286)
CPD (Carboxypeptidase D, UniProt O75976)
MMP10 (Stromelysin-2, UniProt P09238)
CLU (Clusterin, UniProt P10909)
BMP4 (Bone morphogenetic protein 4, UniProt P12644)
NMU (Neuromedin-U, UniProt P48645)
HSPA13 (Heat shock 70 kDa protein 13, UniProt P48723)
LMAN1 (Protein ERGIC-53, UniProt P49257)
DSC3 (Desmocollin-3, UniProt Q14574)
DEPDC1 (DEP domain-containing protein 1A, UniProt Q5TB30)
IL20RB (Interleukin-20 receptor subunit beta, UniProt Q6UXL0)
C5orf15 (Keratinocyte-associated transmembrane protein 2, UniProt Q8NC54)
ABHD14A (Protein ABHD14A, UniProt Q9BUJ0)
TMEM59 (Transmembrane protein 59, UniProt Q9BXS4)
GPAM (Glycerol-3-phosphate acyltransferase 1, mitochondrial, UniProt Q9HCL2)
TMEM59L (Transmembrane protein 59-like, UniProt Q9UK28)
ITM2B (Integral membrane protein 2B, UniProt Q9Y287)

hu.MAP: huMAP3_09977.1
Evidence: machine learning method evidence used in automatic assertion (ECO:0008004)